Isopentenyl diphosphate biosynthesis via mevalonate pathway in Hibiscus syriacus

Class: Isoprenoid biosynthesis. Proteins placed by automatic annotation (unreviewed entries).

Sub-pathway: isopentenyl diphosphate from (R)-mevalonate
Step 1 of 3: mevalonate kinase (EC 2.7.1.36). Genes: F3Y22_tig00112370pilonHSYRG00063 (A0A6A2X0L7), F3Y22_tig00000889pilonHSYRG00010 (A0A6A3CY15)
  (R)-mevalonate + ATP = (R)-5-phosphomevalonate + ADP + H(+) [RHEA:17065]

Not placed at a step:
Other members. Genes: F3Y22_tig00113722pilonHSYRG00276 (A0A6A2WNU9), F3Y22_tig00110633pilonHSYRG00176 (A0A6A3A1C8)
